Organism: Oceanospirillum multiglobuliferum. Proteins placed by automatic annotation (unreviewed entries).

Sub-pathway: L-cysteine from L-serine
Step 1 of 2: serine O-acetyltransferase (EC 2.3.1.30). Genes: BTE48_11730 (A0A1T4RG09)
  L-serine + acetyl-CoA = O-acetyl-L-serine + CoA [RHEA:24560]
Step 2 of 2: cysteine synthase (EC 2.5.1.47). Genes: BTE48_05495 (A0A1T4KFV4), BTE48_08940 (A0A1T4Q367)
  O-acetyl-L-serine + hydrogen sulfide = L-cysteine + acetate [RHEA:14829]

Pathway: L-cysteine biosynthesis (amino-acid biosynthesis) in Oceanospirillum multiglobuliferum.
